Organism: Rattus norvegicus (translated from human by orthology)
Evidence: text mining, prediction, high-throughput screens or automatic expansion of pathway diagrams; not curated as such by hand

Text-mined or predicted regulation:
A6IFX9 induces transcription of [this gene product] [ExTRI; PMID 20432469]
A6JUS1 induces transcription of [this gene product] [ExTRI; PMID 22079635]
Arnt induces transcription of [this gene product] [ExTRI; PMID 8647831]
Cebpb (CCAAT/enhancer-binding protein beta) induces transcription of [this gene product] [GEREDB; PMID 19723873]
Gli2 represses transcription of [this gene product] [TFactS, DoRothEA confidence D; PMID 14691458]
Myc (Myc proto-oncogene protein) induces transcription of [this gene product] [ExTRI; PMID 21098706]
Ssrp1 (FACT complex subunit SSRP1) induces transcription of [this gene product] [ExTRI; PMID 19935709]
Zfp362 induces transcription of [this gene product] [ExTRI; PMID 16054593]
Transcription factors without a cited paper, each regulates transcription of [this gene product]: A0A0G2JXN7, A6JIQ4, Batf, Bcl11a, Ebf1, Ep300, Jund, Mef2c, Nfkb1, Pax5, Rad21, Sp1, Spi1, Tcf12 [ENCODE-distal]; Gata2, Gata3 [PAZAR, DoRothEA confidence D]

Target: A6JN35
Identifier: A6JN35